L-proline biosynthesis in Pisolithus tinctorius Marx 270

Class: Amino-acid biosynthesis. Proteins placed by automatic annotation (unreviewed entries).

Sub-pathway: L-glutamate 5-semialdehyde from L-glutamate
Step 2 of 2: glutamate-5-semialdehyde dehydrogenase (EC 1.2.1.41). Genes: M404DRAFT_128545 (A0A0C3KMW2)
  L-glutamate 5-semialdehyde + phosphate + NADP(+) = L-glutamyl 5-phosphate + NADPH + H(+) [RHEA:19541]

Sub-pathway: L-glutamate 5-semialdehyde from L-ornithine
Step 1 of 1: ornithine aminotransferase (EC 2.6.1.13). Genes: M404DRAFT_159512 (A0A0C3NR34)
  a 2-oxocarboxylate + L-ornithine = L-glutamate 5-semialdehyde + an L-alpha-amino acid [RHEA:13877]

Sub-pathway: L-proline from L-glutamate 5-semialdehyde
Step 1 of 1: pyrroline-5-carboxylate reductase (EC 1.5.1.2). Genes: M404DRAFT_122648 (A0A0C3JWS3)
  L-proline + NADP(+) = (S)-1-pyrroline-5-carboxylate + NADPH + 2 H(+) [RHEA:14109]
